Gluconeogenesis in Azospirillum cavernae

Class: Carbohydrate biosynthesis. Proteins placed by automatic annotation (unreviewed entries).

Member: phosphoenolpyruvate carboxykinase (GTP) (EC 4.1.1.32). Genes: pckG (D3877_14445, A0A418VW31)
  oxaloacetate + GTP = phosphoenolpyruvate + GDP + CO2 [RHEA:10388]
Member: glucose-6-phosphate isomerase (EC 5.3.1.9). Genes: pgi (D3877_07800, A0A418W352)
  alpha-D-glucose 6-phosphate = beta-D-fructose 6-phosphate [RHEA:11816]
Member: triose-phosphate isomerase (EC 5.3.1.1). Genes: tpiA (D3877_05380, A0A418W214)
  D-glyceraldehyde 3-phosphate = dihydroxyacetone phosphate [RHEA:18585]
Member: pyruvate carboxylase (EC 6.4.1.1). Genes: D3877_21185 (A0A418VS41)
  hydrogencarbonate + pyruvate + ATP = oxaloacetate + ADP + phosphate + H(+) [RHEA:20844]
